Organism: Arabidopsis thaliana
Source: MapMan bin assignment (Mercator4 X4, Ensembl Plants 39)

Genes assigned to this bin (2):
- PDV1 (plastid division1)
- PDV2 (plastid division2)

MapMan bin: Cell cycle > organelle machineries > organelle fission > plastid division > PDV ARC5-recruitment factor
Identifier: 13.5.2.2.9
Parent bin: Cell cycle > organelle machineries > organelle fission > plastid division
